A KEGG organism pathway
Organism: Loa loa (eye worm) (Eukaryotes > Animals > other Ecdysozoa > Nematodes)
Genes are placed on KEGG's reference pathway by orthology. The organism may not use every step.

[Reaction sequence 1]
1) [Protein]-L-serine => (Xyl)1 (Ser)1. UDP-D-xylose + [Protein]-L-serine <=> UDP + G00154 (R05925, EC 2.4.2.26). Catalysed by protein xylosyltransferase: LOAG_18430.
2) (Xyl)1 (Ser)1 => (Gal)1 (Xyl)1 (Ser)1. UDP-D-galactose + G00154 <=> UDP + G00155 (R05926, EC 2.4.1.133). Catalysed by xylosylprotein 4-beta-galactosyltransferase: LOAG_01756.
3) (Gal)1 (Xyl)1 (Ser)1 => (Gal)2 (Xyl)1 (Ser)1. UDP-D-galactose + G00155 <=> UDP + G00156 (R05927, EC 2.4.1.134). Catalysed by galactosylxylosylprotein 3-beta-galactosyltransferase: LOAG_03680.
4) (Gal)2 (Xyl)1 (Ser)1 => (Gal)2 (GlcA)1 (Xyl)1 (Ser)1. UDP-D-glucuronate + G00156 <=> UDP + G00157 (R05928, EC 2.4.1.135). Catalysed by galactosylgalactosylxylosylprotein 3-beta-glucuronosyltransferase 3: LOAG_10227.

[Reaction sequence 2 (genes listed for only part of it)]
1) (Gal)2 (GlcA)1 (Xyl)1 (Ser)1 => (Gal)2 (GalNAc)1 (GlcA)1 (Xyl)1 (Ser)1. Reaction R05929. No gene is listed for this step.
2) (Gal)2 (GalNAc)1 (GlcA)1 (Xyl)1 (Ser)1 => (Gal)2 (GalNAc)1 (GlcA)2 (Xyl)1 (Ser)1. UDP-D-glucuronate + G00158 <=> UDP + G00159 (R05931, EC 2.4.1.226). Catalysed by chondroitin polymerizing factor: LOAG_12280; chondroitin sulfate synthase: LOAG_16790.
3) (Gal)2 (GalNAc)1 (GlcA)2 (Xyl)1 (Ser)1 => (Gal)2 (GalNAc)2 (GlcA)2 (Xyl)1 (Ser)1. UDP-N-acetyl-D-galactosamine + G00159 <=> UDP + G00160 (R05932, EC 2.4.1.175). Catalysed by chondroitin polymerizing factor: LOAG_12280; chondroitin sulfate synthase: LOAG_16790.

This pathway is Glycosaminoglycan biosynthesis - chondroitin sulfate / dermatan sulfate - Loa loa (eye worm).
KEGG pathway loa00532
Class: Metabolism > Glycan biosynthesis and metabolism

[Modules complete in this genome]
* Glycosaminoglycan biosynthesis, linkage tetrasaccharide (M00057)
